Clusters of the STRING functional association network
Organism: Pichia membranifaciens NRRL Y-2026

Signal recognition particle: PICMEDRAFT_74748, PICMEDRAFT_71420, PICMEDRAFT_15536, PICMEDRAFT_71819, PICMEDRAFT_70428, PICMEDRAFT_71069
Response to amino acid starvation, and GTP binding protein, second domain: PICMEDRAFT_74404, PICMEDRAFT_72436, PICMEDRAFT_16307, PICMEDRAFT_11680, PICMEDRAFT_15742, PICMEDRAFT_23867
Recycling of eIF2:GDP, and Mannose-phosphate guanylyltransferase activity: PICMEDRAFT_74360, PICMEDRAFT_74238, PICMEDRAFT_16808, PICMEDRAFT_72528, PICMEDRAFT_34595, PICMEDRAFT_16516, PICMEDRAFT_15895, PICMEDRAFT_13946, PICMEDRAFT_14036, PICMEDRAFT_72113, PICMEDRAFT_14343
Eukaryotic translation initiation factor 2B complex: PICMEDRAFT_74238, PICMEDRAFT_15895, PICMEDRAFT_14036, PICMEDRAFT_72113, PICMEDRAFT_14343
Response to zinc ion starvation, and Protein initiator methionine removal: PICMEDRAFT_18531, PICMEDRAFT_18032, PICMEDRAFT_34520, PICMEDRAFT_15246, MAP2
Small-subunit processome, and U3 snoRNA binding: PICMEDRAFT_18582, PICMEDRAFT_18453, PICMEDRAFT_17990, PICMEDRAFT_18037, PICMEDRAFT_74336, PICMEDRAFT_36721, PICMEDRAFT_74926, PICMEDRAFT_36543, PICMEDRAFT_60751, PICMEDRAFT_74030, PICMEDRAFT_74434, PICMEDRAFT_176898, PICMEDRAFT_17879, PICMEDRAFT_73137, PICMEDRAFT_17932, PICMEDRAFT_58802, PICMEDRAFT_72578, NAT10, PICMEDRAFT_72817, PICMEDRAFT_49487, PICMEDRAFT_15130, PICMEDRAFT_16676, PICMEDRAFT_15338, PICMEDRAFT_31619, PICMEDRAFT_15761, PICMEDRAFT_31730, PICMEDRAFT_15876, PICMEDRAFT_16058, PICMEDRAFT_31343, PICMEDRAFT_69996, PICMEDRAFT_28835, PICMEDRAFT_31202, PICMEDRAFT_14273, PICMEDRAFT_14244, PICMEDRAFT_70357, PICMEDRAFT_14368, PICMEDRAFT_81278, PICMEDRAFT_70452, PICMEDRAFT_14402, PICMEDRAFT_14510, PICMEDRAFT_14497, PICMEDRAFT_30584, PICMEDRAFT_14519, PICMEDRAFT_70787, PICMEDRAFT_14474, PICMEDRAFT_14934, PICMEDRAFT_70752
Small-subunit processome: PICMEDRAFT_18453, PICMEDRAFT_17990, PICMEDRAFT_18037, PICMEDRAFT_74336, PICMEDRAFT_36721, PICMEDRAFT_74926, PICMEDRAFT_74434, PICMEDRAFT_176898, PICMEDRAFT_73137, PICMEDRAFT_72578, NAT10, PICMEDRAFT_72817, PICMEDRAFT_15130, PICMEDRAFT_16676, PICMEDRAFT_31619, PICMEDRAFT_31730, PICMEDRAFT_15876, PICMEDRAFT_16058, PICMEDRAFT_69996, PICMEDRAFT_31202, PICMEDRAFT_14244, PICMEDRAFT_14368, PICMEDRAFT_81278, PICMEDRAFT_14402, PICMEDRAFT_14497, PICMEDRAFT_70787, PICMEDRAFT_14474, PICMEDRAFT_14934, PICMEDRAFT_70752
Small-subunit processome: PICMEDRAFT_18453, PICMEDRAFT_18037, PICMEDRAFT_74336, PICMEDRAFT_36721, PICMEDRAFT_74926, PICMEDRAFT_74434, PICMEDRAFT_176898, PICMEDRAFT_72578, PICMEDRAFT_72817, PICMEDRAFT_15130, PICMEDRAFT_16676, PICMEDRAFT_31730, PICMEDRAFT_15876, PICMEDRAFT_16058, PICMEDRAFT_69996, PICMEDRAFT_31202, PICMEDRAFT_14244, PICMEDRAFT_81278, PICMEDRAFT_14402, PICMEDRAFT_70787, PICMEDRAFT_14474, PICMEDRAFT_14934, PICMEDRAFT_70752
90S preribosome, and t-UTP complex: PICMEDRAFT_18453, PICMEDRAFT_18037, PICMEDRAFT_74336, PICMEDRAFT_74926, PICMEDRAFT_74434, PICMEDRAFT_72578, PICMEDRAFT_72817, PICMEDRAFT_15130, PICMEDRAFT_31730, PICMEDRAFT_15876, PICMEDRAFT_69996, PICMEDRAFT_31202, PICMEDRAFT_14244, PICMEDRAFT_14402, PICMEDRAFT_70787, PICMEDRAFT_14474, PICMEDRAFT_14934, PICMEDRAFT_70752
Pwp2p-containing subcomplex of 90S preribosome, and t-UTP complex: PICMEDRAFT_18037, PICMEDRAFT_74434, PICMEDRAFT_72817, PICMEDRAFT_15130, PICMEDRAFT_31730, PICMEDRAFT_15876, PICMEDRAFT_69996, PICMEDRAFT_31202, PICMEDRAFT_14402, PICMEDRAFT_70787, PICMEDRAFT_14474
t-UTP complex, and Dip2/Utp12 Family: PICMEDRAFT_72817, PICMEDRAFT_15130, PICMEDRAFT_15876, PICMEDRAFT_31202, PICMEDRAFT_14402
Mixed, incl. Microtubule associated complex, and Factors involved in megakaryocyte development and platelet production: PICMEDRAFT_18592, PICMEDRAFT_74642, PICMEDRAFT_74669, PICMEDRAFT_18102, PICMEDRAFT_13382, PICMEDRAFT_177298, PICMEDRAFT_60709, PICMEDRAFT_17464, PICMEDRAFT_18317, PICMEDRAFT_17659, PICMEDRAFT_22103, PICMEDRAFT_59308, PICMEDRAFT_16995, PICMEDRAFT_73249, PICMEDRAFT_19452, PICMEDRAFT_59951, PICMEDRAFT_17936, PICMEDRAFT_54043, PICMEDRAFT_178719, PICMEDRAFT_72493, PICMEDRAFT_72602, PICMEDRAFT_16550, PICMEDRAFT_25155, PICMEDRAFT_10256, PICMEDRAFT_72603, PICMEDRAFT_16454, PICMEDRAFT_15416, PICMEDRAFT_30997, PICMEDRAFT_15501, PICMEDRAFT_15668, PICMEDRAFT_15680, PICMEDRAFT_11061, PICMEDRAFT_11100, PICMEDRAFT_70061, PICMEDRAFT_28363, PICMEDRAFT_9446, PICMEDRAFT_14612, PAC1
Pwp2p-containing subcomplex of 90S preribosome: PICMEDRAFT_18037, PICMEDRAFT_31730, PICMEDRAFT_69996, PICMEDRAFT_70787, PICMEDRAFT_14474
Box C/D RNP complex: PICMEDRAFT_36721, PICMEDRAFT_176898, PICMEDRAFT_16676, PICMEDRAFT_16058, PICMEDRAFT_81278
Mixed, incl. Fungal specific transcription factor domain , and Kinesins: PICMEDRAFT_18592, PICMEDRAFT_74642, PICMEDRAFT_17659, PICMEDRAFT_59308, PICMEDRAFT_16995, PICMEDRAFT_17936, PICMEDRAFT_178719, PICMEDRAFT_16550, PICMEDRAFT_25155, PICMEDRAFT_10256, PICMEDRAFT_16454, PICMEDRAFT_15416, PICMEDRAFT_30997, PICMEDRAFT_15680, PICMEDRAFT_11061, PICMEDRAFT_70061, PICMEDRAFT_28363, PICMEDRAFT_14612
Mostly uncharacterized, incl. Aggrephagy, and BTB/POZ domain: PICMEDRAFT_74642, PICMEDRAFT_17659, PICMEDRAFT_59308, PICMEDRAFT_17936, PICMEDRAFT_16550, PICMEDRAFT_25155, PICMEDRAFT_10256, PICMEDRAFT_15416, PICMEDRAFT_30997, PICMEDRAFT_15680, PICMEDRAFT_11061, PICMEDRAFT_14612
Mixed, incl. Endonucleolytic cleavage to generate mature 5-end of SSU-rRNA from (SSU-rRNA, 5.8S rRNA, LSU-rRNA), and Krr1, KH1 domain: PICMEDRAFT_18582, PICMEDRAFT_36543, PICMEDRAFT_60751, PICMEDRAFT_74030, PICMEDRAFT_17879, PICMEDRAFT_58802, PICMEDRAFT_15338, PICMEDRAFT_15761, PICMEDRAFT_31343, PICMEDRAFT_28835, PICMEDRAFT_14273, PICMEDRAFT_70357, PICMEDRAFT_70452, PICMEDRAFT_30584
Noc4p-Nop14p complex, and Endonucleolytic cleavage to generate mature 5-end of SSU-rRNA from (SSU-rRNA, 5.8S rRNA, LSU-rRNA): PICMEDRAFT_60751, PICMEDRAFT_74030, PICMEDRAFT_17879, PICMEDRAFT_58802, PICMEDRAFT_15338, PICMEDRAFT_31343, PICMEDRAFT_14273, PICMEDRAFT_30584
Mixed, incl. Aggrephagy, and Oxidoreductase activity, acting on diphenols and related substances as donors, oxygen as acceptor: PICMEDRAFT_59308, PICMEDRAFT_17936, PICMEDRAFT_25155, PICMEDRAFT_10256, PICMEDRAFT_15416, PICMEDRAFT_30997
Mixed, incl. Preribosome, small subunit precursor, and RIO kinase: PICMEDRAFT_74712, PICMEDRAFT_175774, PICMEDRAFT_36598, PICMEDRAFT_17749, PICMEDRAFT_16883, PICMEDRAFT_18202, PICMEDRAFT_72361, PICMEDRAFT_57602, PICMEDRAFT_178191, PICMEDRAFT_15361, PICMEDRAFT_15518, PICMEDRAFT_15156, PICMEDRAFT_71847, PICMEDRAFT_30232, PICMEDRAFT_29422
Mixed, incl. Preribosome, small subunit precursor, and RIO kinase: PICMEDRAFT_74712, PICMEDRAFT_175774, PICMEDRAFT_36598, PICMEDRAFT_17749, PICMEDRAFT_16883, PICMEDRAFT_18202, PICMEDRAFT_72361, PICMEDRAFT_178191, PICMEDRAFT_15518, PICMEDRAFT_71847
Mixed, incl. Ribosomal protein S11, and Ribosomal protein S4/S9, N-terminal: PICMEDRAFT_175774, PICMEDRAFT_16883, PICMEDRAFT_18202, PICMEDRAFT_178191, PICMEDRAFT_15518
Mixed, incl. Preribosome, large subunit precursor, and RNA helicase, DEAD-box type, Q motif: PICMEDRAFT_18584, PICMEDRAFT_13900, PICMEDRAFT_37183, PICMEDRAFT_27206, PICMEDRAFT_17991, PICMEDRAFT_74384, PICMEDRAFT_74412, PICMEDRAFT_17404, PICMEDRAFT_74614, PICMEDRAFT_17455, PICMEDRAFT_35481, PICMEDRAFT_35519, NOP7, PICMEDRAFT_17539, PICMEDRAFT_35901, PICMEDRAFT_17933, PICMEDRAFT_17960, PICMEDRAFT_17521, PICMEDRAFT_35384, PICMEDRAFT_35216, PICMEDRAFT_17163, PICMEDRAFT_17800, PICMEDRAFT_17209, PICMEDRAFT_74150, PICMEDRAFT_17270, PICMEDRAFT_16129, ERB1, PICMEDRAFT_151420, PICMEDRAFT_17106, PICMEDRAFT_11700, PICMEDRAFT_11860, PICMEDRAFT_15042, PICMEDRAFT_16355, PICMEDRAFT_71168, PICMEDRAFT_15484, PICMEDRAFT_49546, PICMEDRAFT_71719, PICMEDRAFT_31501, YTM1, PICMEDRAFT_23133, PICMEDRAFT_58439, PICMEDRAFT_16082, PICMEDRAFT_70103, PICMEDRAFT_25879, PICMEDRAFT_70271, PICMEDRAFT_14207, PICMEDRAFT_29505, PICMEDRAFT_14389, PICMEDRAFT_70469, PICMEDRAFT_19010, PICMEDRAFT_70378, PICMEDRAFT_89225, PICMEDRAFT_71065
Preribosome, large subunit precursor, and Ribosomal large subunit biogenesis: PICMEDRAFT_18584, PICMEDRAFT_13900, PICMEDRAFT_37183, PICMEDRAFT_27206, PICMEDRAFT_17991, PICMEDRAFT_74384, PICMEDRAFT_74412, PICMEDRAFT_17404, PICMEDRAFT_74614, PICMEDRAFT_17455, PICMEDRAFT_35519, NOP7, PICMEDRAFT_17539, PICMEDRAFT_35901, PICMEDRAFT_17933, PICMEDRAFT_17960, PICMEDRAFT_35384, PICMEDRAFT_17163, PICMEDRAFT_17800, PICMEDRAFT_74150, PICMEDRAFT_16129, ERB1, PICMEDRAFT_11700, PICMEDRAFT_11860, PICMEDRAFT_71168, PICMEDRAFT_15484, PICMEDRAFT_71719, PICMEDRAFT_31501, YTM1, PICMEDRAFT_23133, PICMEDRAFT_58439, PICMEDRAFT_16082, PICMEDRAFT_70103, PICMEDRAFT_25879, PICMEDRAFT_70271, PICMEDRAFT_14207, PICMEDRAFT_14389, PICMEDRAFT_70469, PICMEDRAFT_19010, PICMEDRAFT_70378, PICMEDRAFT_89225, PICMEDRAFT_71065
Preribosome, large subunit precursor, and 5S rRNA binding: PICMEDRAFT_18584, PICMEDRAFT_13900, PICMEDRAFT_27206, PICMEDRAFT_17991, PICMEDRAFT_74384, PICMEDRAFT_74412, PICMEDRAFT_74614, PICMEDRAFT_17455, PICMEDRAFT_35519, NOP7, PICMEDRAFT_17539, PICMEDRAFT_35901, PICMEDRAFT_17933, PICMEDRAFT_17960, PICMEDRAFT_35384, PICMEDRAFT_17800, PICMEDRAFT_74150, PICMEDRAFT_16129, ERB1, PICMEDRAFT_11700, PICMEDRAFT_71168, PICMEDRAFT_15484, PICMEDRAFT_71719, PICMEDRAFT_31501, YTM1, PICMEDRAFT_23133, PICMEDRAFT_58439, PICMEDRAFT_16082, PICMEDRAFT_70103, PICMEDRAFT_25879, PICMEDRAFT_70271, PICMEDRAFT_14207, PICMEDRAFT_19010, PICMEDRAFT_70378, PICMEDRAFT_89225, PICMEDRAFT_71065
Preribosome, large subunit precursor, and NLE (NUC135) domain: PICMEDRAFT_13900, PICMEDRAFT_27206, PICMEDRAFT_17991, PICMEDRAFT_74384, PICMEDRAFT_74412, PICMEDRAFT_74614, PICMEDRAFT_35519, NOP7, PICMEDRAFT_17539, PICMEDRAFT_35901, PICMEDRAFT_17933, PICMEDRAFT_17800, PICMEDRAFT_74150, PICMEDRAFT_16129, ERB1, PICMEDRAFT_11700, PICMEDRAFT_71168, PICMEDRAFT_15484, PICMEDRAFT_71719, PICMEDRAFT_31501, YTM1, PICMEDRAFT_23133, PICMEDRAFT_58439, PICMEDRAFT_70103, PICMEDRAFT_70271, PICMEDRAFT_14207, PICMEDRAFT_19010, PICMEDRAFT_70378, PICMEDRAFT_89225, PICMEDRAFT_71065
Preribosome, large subunit precursor: PICMEDRAFT_27206, PICMEDRAFT_74384, PICMEDRAFT_74412, PICMEDRAFT_35519, NOP7, PICMEDRAFT_17539, PICMEDRAFT_35901, PICMEDRAFT_16129, ERB1, PICMEDRAFT_15484, PICMEDRAFT_71719, PICMEDRAFT_31501, YTM1, PICMEDRAFT_23133, PICMEDRAFT_14207, PICMEDRAFT_70378, PICMEDRAFT_89225
Maturation of LSU-rRNA from tricistronic rRNA transcript (SSU-rRNA, 5.8S rRNA, LSU-rRNA): PICMEDRAFT_27206, PICMEDRAFT_74384, NOP7, PICMEDRAFT_17539, PICMEDRAFT_16129, ERB1, PICMEDRAFT_15484, PICMEDRAFT_71719, PICMEDRAFT_31501, YTM1, PICMEDRAFT_14207
Mixed, incl. Assembly of large subunit precursor of preribosome, and Endonucleolytic cleavage in ITS1 upstream of 5.8S rRNA from tricistronic rRNA transcript (SSU-rRNA, 5.8S rRNA, LSU-rRNA): PICMEDRAFT_27206, PICMEDRAFT_74384, PICMEDRAFT_16129, PICMEDRAFT_15484, PICMEDRAFT_31501, PICMEDRAFT_14207
Mixed, incl. NLE (NUC135) domain, and GTP-binding protein, orthogonal bundle domain superfamily: NOP7, PICMEDRAFT_17539, ERB1, PICMEDRAFT_71719, YTM1
Mixed, incl. Assembly of large subunit precursor of preribosome, and Ribosomal protein S8e: PICMEDRAFT_13900, PICMEDRAFT_17991, PICMEDRAFT_74614, PICMEDRAFT_17933, PICMEDRAFT_17800, PICMEDRAFT_74150, PICMEDRAFT_11700, PICMEDRAFT_19010
Mixed, incl. BTB/POZ domain, and Fatty acid ligase activity: PICMEDRAFT_74642, PICMEDRAFT_17659, PICMEDRAFT_15680, PICMEDRAFT_11061, PICMEDRAFT_14612
Mixed, incl. RNA helicase, DEAD-box type, Q motif, and Noc1p-Noc2p complex: PICMEDRAFT_35481, PICMEDRAFT_17521, PICMEDRAFT_35216, PICMEDRAFT_17209, PICMEDRAFT_17270, PICMEDRAFT_151420, PICMEDRAFT_17106, PICMEDRAFT_15042, PICMEDRAFT_16355, PICMEDRAFT_49546, PICMEDRAFT_29505
Noc1p-Noc2p complex, and RNA helicase, DEAD-box type, Q motif: PICMEDRAFT_35216, PICMEDRAFT_17209, PICMEDRAFT_17270, PICMEDRAFT_17106, PICMEDRAFT_15042
Ribosomal large subunit binding, and ZN622/Rei1/Reh1, zinc finger C2H2-type: TIF6, PICMEDRAFT_11918, PICMEDRAFT_70108, PICMEDRAFT_61191, PICMEDRAFT_14863
mRNA 3-UTR binding, and RNA strand-exchange activity: PICMEDRAFT_59195, PICMEDRAFT_73504, PICMEDRAFT_60215, PICMEDRAFT_16572, PICMEDRAFT_72136
Telomere Extension By Telomerase: PICMEDRAFT_37292, PICMEDRAFT_17030, PICMEDRAFT_73589, PICMEDRAFT_15315, PICMEDRAFT_58486
Maturation of LSU-rRNA from tricistronic rRNA transcript (SSU-rRNA, 5.8S rRNA, LSU-rRNA), and ATP-dependent RNA helicase DEAD-box, conserved site: PICMEDRAFT_36987, PICMEDRAFT_146724, PICMEDRAFT_72439, PICMEDRAFT_72941, PICMEDRAFT_9914
Mixed, incl. Kinesin complex, and D-Glutamine and D-glutamate metabolism: PICMEDRAFT_18592, PICMEDRAFT_16995, PICMEDRAFT_178719, PICMEDRAFT_16454, PICMEDRAFT_70061, PICMEDRAFT_28363
Mixed, incl. 5S rRNA binding, and The phototransduction cascade: PICMEDRAFT_17934, PICMEDRAFT_17141, PICMEDRAFT_58854, PICMEDRAFT_10248, PICMEDRAFT_71698
